# Vesicle trafficking > endocytic trafficking > ESCRT-mediated sorting > ESCRT-III complex > associated component FREE1

Organism: Citrus clementina
Source: MapMan bin assignment (PLAZA 5.0)

Genes assigned to this bin (1):
- LOC18042300 (protein FREE1)

Identifier: 22.4.1.3.7
Parent bin: Vesicle trafficking > endocytic trafficking > ESCRT-mediated sorting > ESCRT-III complex
